Organism: Brevibacterium casei. Proteins placed by automatic annotation (unreviewed entries).

Sub-pathway: L-kynurenine from L-tryptophan
Step 1 of 2: tryptophan 2,3-dioxygenase (EC 1.13.11.11). Genes: kynA (I6H47_00475, A0A7T4DK94)
  L-tryptophan + O2 = N-formyl-L-kynurenine [RHEA:24536]

Pathway: L-tryptophan degradation via kynurenine pathway (amino-acid degradation) in Brevibacterium casei.
